EMBL GEMs Corynebacterium uterequi DSM 45634: Alternate Carbon Metabolism
Organism: Corynebacterium uterequi DSM 45634
65 reactions and 47 genes.
The model file names no subsystems; reactions are grouped by the subsystem or pathway that their identifiers have in BiGG, VMH, KEGG or MetaCyc, so a group may be only a fragment of its pathway.

1. Arabinose-5-phosphate isomerase (A5PISO), EC 5.3.1.13
   D-Ribulose 5-phosphate <-> D-Arabinose 5-phosphate  (cytosol)

2. N-acetylmannosamine 6-phosphate epimerase (AMANAPEr), EC 5.1.3.9
   N-Acetyl-D-mannosamine 6-phosphate <-> N-Acetyl-D-glucosamine 6-phosphate  (cytosol)
   Genes: WP_047260171.1

3. N-acetylglucosamine-6-phosphate deacetylase (AGDC), EC 3.5.1.25
   N-Acetyl-D-glucosamine 6-phosphate + H2O -> Acetate + D-Glucosamine 6-phosphate  (cytosol)
   Genes: WP_047260169.1

4. Glucosamine-6-phosphate deaminase (G6PDA), EC 3.5.99.6
   D-Glucosamine 6-phosphate + H2O -> D-Fructose 6-phosphate + Ammonium  (cytosol)
   Genes: WP_047259268.1

5. Mannose-6-phosphate isomerase (MAN6PI), EC 5.3.1.8
   D-Mannose 6-phosphate <-> D-Fructose 6-phosphate  (cytosol)
   Genes: WP_047259098.1

6. L-fucose isomerase (ARABDI), EC 5.3.1.3
   D Arabinose <-> D-Ribulose  (cytosol)
   Genes: WP_047260257.1

7. L-arabinose isomerase (ARAI), EC 5.3.1.4
   L-Arabinose <-> L-Ribulose  (cytosol)

8. L-ribulokinase (L-ribulose) (RBK_L1), EC 2.7.1.16
   ATP + L-Ribulose -> ADP + H+ + L-Ribulose 5-phosphate  (cytosol)

9. L-ribulose-phosphate 4-epimerase (RBP4E), EC 5.1.3.4
   L-Ribulose 5-phosphate <-> D-Xylulose 5-phosphate  (cytosol)
   Genes: WP_047260256.1

10. Cytidine hydrolase (CYTDH), EC 3.2.2.8
   Cytidine + H2O -> Cytosine + D-Ribose  (cytosol)
   Genes: WP_047259759.1 or WP_047260024.1

11. Ribokinase (RBK), EC 2.7.1.15
   ATP + D-Ribose -> ADP + H+ + Alpha-D-Ribose 5-phosphate  (cytosol)
   Genes: WP_047259293.1

12. Dihydroxyacetone phosphotransferase (DHAPT), EC 2.7.1.121
   Dihydroxyacetone + Phosphoenolpyruvate -> Dihydroxyacetone phosphate + Pyruvate  (cytosol)
   Genes: WP_047259216.1 and WP_047259432.1 and WP_047259433.1 and WP_047259434.1 and WP_047260555.1

13. L-fuculose 1-phosphate aldolase (FCLPA), EC 4.1.2.17
   L-Fuculose 1-phosphate <-> Dihydroxyacetone phosphate + L-Lactaldehyde  (cytosol)
   Genes: WP_047260256.1

14. Lactaldehyde dehydrogenase (LCADi), EC 1.2.1.22
   H2O + L-Lactaldehyde + Nicotinamide adenine dinucleotide -> 2 H+ + L-Lactate + Nicotinamide adenine dinucleotide - reduced  (cytosol)

15. Methylisocitrate lyase (MCITL2), EC 4.1.3.30
   Methylisocitrate <-> Pyruvate + Succinate  (cytosol)
   Genes: WP_047259074.1

16. Propanoyl-CoA: succinate CoA-transferase (PPCSCT), EC 2.8.3.1
   Propanoyl-CoA + Succinate -> Propionate (n-C3:0) + Succinyl-CoA  (cytosol)
   Genes: WP_047260131.1

17. Acetate-CoA ligase (ADP-forming) (ACCOAL), EC 6.2.1.13
   ATP + Coenzyme A + Propionate (n-C3:0) -> ADP + Phosphate + Propanoyl-CoA  (cytosol)

18. 2-methylcitrate synthase (MCITS), EC 2.3.3.5
   H2O + Oxaloacetate + Propanoyl-CoA -> 2-Methylcitrate + Coenzyme A + H+  (cytosol)

19. 2-methylcitrate dehydratase (MCITD), EC 4.2.1.79
   2-Methylcitrate -> Cis-2-Methylaconitate + H2O  (cytosol)
   Genes: WP_047259073.1

20. 2-methylisocitrate dehydratase (MICITDr), EC 4.2.1.99
   Cis-2-Methylaconitate + H2O <-> Methylisocitrate  (cytosol)

21. Pyruvate synthase (POR3b)
   2-Oxobutanoate + Coenzyme A + Ferredoxin (oxidized form 4:2) <-> CO2 + H+ + Propanoyl-CoA + Ferredoxin (reduced form 4:2)  (cytosol)

22. Phosphate acetyltransferase (PTA2), EC 2.3.1.8
   Phosphate + Propanoyl-CoA -> Coenzyme A + Propanoyl phosphate  (cytosol)
   Genes: WP_047260232.1

23. Propionate kinase (PPAKr), EC 2.7.2.15
   ADP + Propanoyl phosphate <-> ATP + Propionate (n-C3:0)  (cytosol)

24. Deoxyribokinase (DRBK), EC 2.7.1.15
   ATP + Deoxyribose -> 2-Deoxy-D-ribose 5-phosphate + ADP + H+  (cytosol)

25. Deoxyribose-phosphate aldolase (DRPA), EC 4.1.2.4
   2-Deoxy-D-ribose 5-phosphate -> Acetaldehyde + Glyceraldehyde 3-phosphate  (cytosol)
   Genes: WP_047259806.1

26. L-fucose isomerase (FCI), EC 5.3.1.3
   L-Fucose <-> L-fuculose  (cytosol)
   Genes: WP_047260257.1

27. L-fuculokinase (FCLK), EC 2.7.1.51
   ATP + L-fuculose -> ADP + L-Fuculose 1-phosphate + H+  (cytosol)

28. Beta-fructofuranosidase (FFSD), EC 3.2.1.26
   H2O + Sucrose 6-phosphate -> D-Fructose + D-Glucose 6-phosphate  (cytosol)
   Genes: WP_047259333.1

29. Hexokinase (D-fructose:ATP) (HEX7), EC 2.7.1.4
   ATP + D-Fructose -> ADP + D-Fructose 6-phosphate + H+  (cytosol)
   Genes: WP_082121239.1

30. Phosphoglucomutase (PGMT), EC 5.4.2.5
   D-Glucose 1-phosphate <-> D-Glucose 6-phosphate  (cytosol)
   Genes: WP_047259566.1 or WP_047260115.1

31. Fructose-1-phosphate kinase (FRUK), EC 2.7.1.56
   ATP + D-Fructose 1-phosphate -> ADP + D-Fructose 1,6-bisphosphate + H+  (cytosol)
   Genes: WP_052844055.1

32. A-galactosidase (melibiose) (GALS3), EC 3.2.1.22
   H2O + Melibiose -> D-Galactose + D-Glucose  (cytosol)
   Genes: WP_082121392.1

33. Galactokinase (GALKr), EC 2.7.1.6
   ATP + D-Galactose <-> ADP + Alpha-D-Galactose 1-phosphate + H+  (cytosol)
   Genes: WP_047259885.1

34. Glycerol kinase (GLYK), EC 2.7.1.30
   ATP + Glycerol -> ADP + Glycerol 3-phosphate + H+  (cytosol)
   Genes: WP_047260063.1

35. Gluconokinase (GNK), EC 2.7.1.12
   ATP + D-Gluconate -> 6-Phospho-D-gluconate + ADP + H+  (cytosol)
   Genes: WP_047260080.1 or WP_047260415.1

36. Glucuronate isomerase (D-glucuronate) (GUI1), EC 5.3.1.12
   D-Glucuronate <-> D-Fructuronate  (cytosol)
   Genes: WP_047260078.1

37. Mannonate oxidoreductase (MANAO), EC 1.1.1.57
   D-Mannonate + Nicotinamide adenine dinucleotide <-> D-Fructuronate + H+ + Nicotinamide adenine dinucleotide - reduced  (cytosol)
   Genes: WP_047260079.1

38. Glucuronate isomerase (D-galacturonate) (GUI2), EC 5.3.1.12
   D-Galacturonate <-> D-Tagaturonate  (cytosol)
   Genes: WP_047260078.1

39. Ketoinositol reductase (INOSR)
   Myo-Inositol + Nicotinamide adenine dinucleotide phosphate <-> H+ + Nicotinamide adenine dinucleotide phosphate - reduced + 2-Inosose  (cytosol)

40. B-galactosidase (LACZ), EC 3.2.1.23
   H2O + Lactose -> D-Galactose + D-Glucose  (cytosol)
   Genes: WP_047260460.1

41. B-galactosidase (LACZpp), EC 3.2.1.23
   H2O + Lactose -> D-Galactose + D-Glucose  (periplasm)
   Genes: WP_082121204.1

42. D-mannonate hydrolyase (MNNH), EC 4.2.1.8
   D-Mannonate -> 2-Dehydro-3-deoxy-D-gluconate + H2O  (cytosol)

43. Maltose trehalose isomerase (MTI), EC 5.4.99.16
   Trehalose <-> Maltose  (cytosol)
   Genes: WP_047259978.1 or WP_047259979.1

44. Amylomaltase (maltotriose) (AMALT1), EC 2.4.1.25
   Maltose + Maltotriose -> D-Glucose + Maltotetraose  (cytosol)
   Genes: WP_047259971.1

45. Amylomaltase (maltotetraose) (AMALT2), EC 2.4.1.25
   Maltose + Maltotetraose -> D-Glucose + Maltopentaose  (cytosol)
   Genes: WP_047259971.1

46. Amylomaltase (maltopentaose) (AMALT3), EC 2.4.1.25
   Maltose + Maltopentaose -> D-Glucose + Maltohexaose  (cytosol)
   Genes: WP_047259971.1

47. Amylomaltase (maltohexaose) (AMALT4), EC 2.4.1.25
   Maltose + Maltohexaose -> D-Glucose + Maltoheptaose  (cytosol)
   Genes: WP_047259971.1

48. Maltodextrin glucosidase (maltoheptaose) (MLTG5), EC 3.2.1.20
   H2O + Maltoheptaose -> D-Glucose + Maltohexaose  (cytosol)
   Genes: WP_047258989.1 or WP_082121392.1

49. Maltodextrin glucosidase (maltohexaose) (MLTG4), EC 3.2.1.20
   H2O + Maltohexaose -> D-Glucose + Maltopentaose  (cytosol)
   Genes: WP_047258989.1 or WP_082121392.1

50. Maltodextrin glucosidase (maltopentaose) (MLTG3), EC 3.2.1.74
   H2O + Maltopentaose -> D-Glucose + Maltotetraose  (cytosol)
   Genes: WP_047258989.1 or WP_082121392.1

51. Maltodextrin glucosidase (maltotetraose) (MLTG2)
   H2O + Maltotetraose -> D-Glucose + Maltotriose  (cytosol)
   Genes: WP_047258989.1 or WP_082121392.1

52. Maltodextrin glucosidase (maltotriose) (MLTG1), EC 3.2.1.20
   H2O + Maltotriose -> D-Glucose + Maltose  (cytosol)
   Genes: WP_047258989.1 or WP_082121392.1

53. Maltodextrin phosphorylase (maltopentaose) (MLTP1), EC 2.4.1.1
   Maltopentaose + Phosphate <-> D-Glucose 1-phosphate + Maltotetraose  (cytosol)
   Genes: WP_082121306.1

54. Maltodextrin phosphorylase (maltohexaose) (MLTP2), EC 2.4.1.1
   Maltohexaose + Phosphate <-> D-Glucose 1-phosphate + Maltopentaose  (cytosol)
   Genes: WP_082121306.1

55. Maltodextrin phosphorylase (maltoheptaose) (MLTP3), EC 2.4.1.1
   Maltoheptaose + Phosphate <-> D-Glucose 1-phosphate + Maltohexaose  (cytosol)
   Genes: WP_082121306.1

56. 2-Oxobutanoate formate lyase (OBTFL), EC 2.3.1.54
   2-Oxobutanoate + Coenzyme A -> Formate + Propanoyl-CoA  (cytosol)
   Genes: WP_047259408.1 or (WP_047259406.1 and WP_047259408.1)

57. Phosphoglycolate phosphatase (PGLYCP), EC 3.1.3.18
   2-Phosphoglycolate + H2O -> Glycolate + Phosphate  (cytosol)
   Genes: WP_047260695.1

58. Phosphomannomutase (PMANM), EC 5.4.2.8
   D-Mannose 1-phosphate <-> D-Mannose 6-phosphate  (cytosol)
   Genes: WP_047259016.1 or WP_047259096.1 or WP_047259805.1

59. Mannose 6-phosphate phosphatase (MN6PP)
   H2O + D-Mannose 6-phosphate -> D-Mannose + Phosphate  (cytosol)
   Genes: WP_047259514.1

60. Hexokinase (D-mannose:ATP) (HEX4), EC 2.7.1.7
   ATP + D-Mannose -> ADP + H+ + D-Mannose 6-phosphate  (cytosol)

61. Sucrose hydrolyzing enzyme (SUCR), EC 3.2.1.48
   H2O + Sucrose -> D-Fructose + D-Glucose  (cytosol)
   Genes: WP_047258989.1

62. UDPglucose 4-epimerase (UDPG4E), EC 5.1.3.2
   UDPglucose <-> UDPgalactose  (cytosol)
   Genes: WP_047259719.1

63. Uridine hydrolase (URIH), EC 3.2.2.3
   H2O + Uridine -> D-Ribose + Uracil  (cytosol)
   Genes: WP_047259759.1 or WP_047260024.1

64. Xylose isomerase (XYLI1), EC 5.3.1.5
   D-Xylose <-> D-Xylulose  (cytosol)

65. Xylulokinase (XYLK), EC 2.7.1.17
   ATP + D-Xylulose -> ADP + H+ + D-Xylulose 5-phosphate  (cytosol)
   Genes: WP_082121206.1

Genes: WP_047260169.1, WP_047259971.1, WP_047260171.1, WP_047260257.1, WP_047259759.1, WP_047260024.1, WP_047259216.1, WP_047259432.1, WP_047259433.1, WP_047259434.1, WP_047260555.1, WP_047259806.1, WP_047260256.1, WP_047259333.1, WP_052844055.1, WP_047259268.1, WP_047259885.1, WP_082121392.1, WP_047260063.1, WP_047260080.1, WP_047260415.1, WP_047260078.1, WP_082121239.1, WP_047260460.1, WP_082121204.1, WP_047259098.1, WP_047260079.1, WP_047259073.1, WP_047259074.1, WP_047258989.1, WP_082121306.1, WP_047259514.1, WP_047259978.1, WP_047259979.1, WP_047259408.1, WP_047259406.1, WP_047260695.1, WP_047259566.1, WP_047260115.1, WP_047259016.1, WP_047259096.1, WP_047259805.1, WP_047260131.1, WP_047260232.1, WP_047259293.1, WP_047259719.1, WP_082121206.1